EMBL GEMs Streptomyces jeddahensis G25 2015: Folate Metabolism
Organism: Streptomyces jeddahensis G25 2015
13 reactions and 15 genes.
The model file names no subsystems; reactions are grouped by the subsystem or pathway that their identifiers have in BiGG, VMH, KEGG or MetaCyc, so a group may be only a fragment of its pathway.

- Glycolaldehyde + H2O + Nicotinamide adenine dinucleotide -> Glycolate + 2 H+ + Nicotinamide adenine dinucleotide - reduced in the cytosol. Glycolaldehyde dehydrogenase (EC 1.2.1.21), encoded by WP_067276910.1 or WP_067282628.1 or WP_067282918.1.
- ATP + 2 Amino 4 hydroxy 6 hydroxymethyl 7 8 dihydropteridine -> AMP + H+ + 2 Amino 4 hydroxy 6 hydroxymethyl 7 8 dihydropteridine diphosphate in the cytosol. 2-amino-4-hydroxy-6-hydroxymethyldihydropteridine diphosphokinase, encoded by WP_067282945.1.
- 4-Aminobenzoate + 2 Amino 4 hydroxy 6 hydroxymethyl 7 8 dihydropteridine diphosphate -> Dihydropteroate + Diphosphate in the cytosol. Dihydropteroate synthase (EC 2.5.1.15), encoded by WP_067282056.1 or WP_067282945.1 or WP_067282955.1.
- 5-Formyltetrahydrofolate + ATP -> ADP + 5,10-Methenyltetrahydrofolate + Phosphate in the cytosol. 5 formethyltetrahydrofolate cyclo ligase (EC 6.3.3.2), encoded by WP_078067114.1.
- H2O + 5,10-Methenyltetrahydrofolate <-> 10-Formyltetrahydrofolate + H+ in the cytosol. Methenyltetrahydrofolate cyclohydrolase (EC 3.5.4.9), encoded by WP_067276445.1 or WP_078066929.1.
- 10-Formyltetrahydrofolate + H2O -> Formate + H+ + 5,6,7,8-Tetrahydrofolate in the cytosol. Formyltetrahydrofolate deformylase (EC 3.5.1.10), encoded by WP_067276433.1 or WP_067276456.1 or WP_067280998.1.
- Glycine + Nicotinamide adenine dinucleotide + 5,6,7,8-Tetrahydrofolate -> CO2 + 5,10-Methylenetetrahydrofolate + Nicotinamide adenine dinucleotide - reduced + Ammonium in the cytosol. Glycine Cleavage System (EC 2.1.2.10), encoded by WP_067271180.1.
- 5,10-Methylenetetrahydrofolate + Nicotinamide adenine dinucleotide phosphate <-> 5,10-Methenyltetrahydrofolate + Nicotinamide adenine dinucleotide phosphate - reduced in the cytosol. Methylenetetrahydrofolate dehydrogenase (NADP) (EC 1.5.1.5), encoded by WP_067276445.1 or WP_078066929.1.
- H2O + 5,10-Methenyltetrahydrofolate -> 5-Formyltetrahydrofolate + H+ in the cytosol. Tetrahydrofolate aminomethyltransferase (EC 2.1.2.10), encoded by WP_067278396.1.
- 5,10-Methylenetetrahydrofolate + Nicotinamide adenine dinucleotide -> 5,10-Methenyltetrahydrofolate + Nicotinamide adenine dinucleotide - reduced in the cytosol. Methylenetetrahydrofolate dehydrogenase  NAD (EC 1.5.1.15), encoded by WP_067276445.1.
- 2 H+ + 5,10-Methylenetetrahydrofolate + Nicotinamide adenine dinucleotide - reduced -> 5-Methyltetrahydrofolate + Nicotinamide adenine dinucleotide in the cytosol. 5,10-methylenetetrahydrofolate reductase (NADH) (EC 1.5.1.20), encoded by WP_067272586.1.
- H+ + 5,10-Methylenetetrahydrofolate + Nicotinamide adenine dinucleotide - reduced -> 5-Methyltetrahydrofolate + Nicotinamide adenine dinucleotide in the cytosol. 5,10-methylenetetrahydrofolate reductase (NADH) (EC 1.5.1.20), encoded by WP_067272586.1.
- 2 H+ + 5,10-Methylenetetrahydrofolate + Nicotinamide adenine dinucleotide phosphate - reduced -> 5-Methyltetrahydrofolate + Nicotinamide adenine dinucleotide phosphate in the cytosol. 5 10 methylenetetrahydrofolatereductase  NADPH (EC 1.5.1.20), encoded by WP_067272586.1.

Genes: WP_067282056.1, WP_067282945.1, WP_067282955.1, WP_078067114.1, WP_067276433.1, WP_067276456.1, WP_067280998.1, WP_067276910.1, WP_067282628.1, WP_067282918.1, WP_067271180.1, WP_067276445.1, WP_078066929.1, WP_067272586.1, WP_067278396.1